Selenocysteinyl-tRNA(Sec) biosynthesis in Bifidobacterium tissieri

Class: Aminoacyl-tRNA biosynthesis. Proteins placed by automatic annotation (unreviewed entries).

Sub-pathway: L-seryl-tRNA(Sec) from L-serine and tRNA(Sec)
Step 1 of 1: serine--tRNA ligase (EC 6.1.1.11). Genes: serS (BTIS_1557, A0A261FDB3)
  tRNA(Ser) + L-serine + ATP = L-seryl-tRNA(Ser) + AMP + diphosphate + H(+) [RHEA:12292]
  tRNA(Sec) + L-serine + ATP = L-seryl-tRNA(Sec) + AMP + diphosphate + H(+) [RHEA:42580]
